Organism: Brevibacterium picturae. Proteins placed by automatic annotation (unreviewed entries).

Sub-pathway: D-alanine from L-alanine
Step 1 of 1: alanine racemase (EC 5.1.1.1). Genes: SAMN04489751_3010 (A0A1H1VH18)
  L-alanine = D-alanine [RHEA:20249]

Pathway: D-alanine biosynthesis (amino-acid biosynthesis) in Brevibacterium picturae.
